Organism: Carica papaya
Source: MapMan bin assignment (PLAZA 5.0)

Genes assigned to this bin (3):
- Cpa.g.sc95.13
- Cpa.g.sc845.2
- Cpa.g.sc2.235

MapMan bin: Vesicle trafficking > post-Golgi trafficking > clathrin coated vesicle (CCV) machinery > CCV accessory factor activities > adaptor protein (ECA1/2)
Identifier: 22.3.1.8.2
Parent bin: Vesicle trafficking > post-Golgi trafficking > clathrin coated vesicle (CCV) machinery > CCV accessory factor activities
